Carnitine biosynthesis in Sus scrofa

Class: Amine and polyamine biosynthesis. Proteins placed by automatic annotation (unreviewed entries).

Member: trimethyllysine dioxygenase (EC 1.14.11.8). Genes: TMLHE (F1RZS1)
  N(6),N(6),N(6)-trimethyl-L-lysine + 2-oxoglutarate + O2 = (3S)-3-hydroxy-N(6),N(6),N(6)-trimethyl-L-lysine + succinate + CO2 [RHEA:14181]
Member: gamma-butyrobetaine dioxygenase (EC 1.14.11.1). Genes: BBOX1 (A0A4X1SZK1)
  4-(trimethylamino)butanoate + 2-oxoglutarate + O2 = carnitine + succinate + CO2 [RHEA:24028]
